Organism: Massilia timonae CCUG 45783. Proteins placed by automatic annotation (unreviewed entries).

Sub-pathway: CoA from (R)-pantothenate
Step 1 of 5: pantothenate kinase (EC 2.7.1.33). Genes: coaX (HMPREF9710_03069, K9D934)
  (R)-pantothenate + ATP = (R)-4'-phosphopantothenate + ADP + H(+) [RHEA:16373]
Step 3 of 5: phosphopantothenoylcysteine decarboxylase (EC 4.1.1.36); phosphopantothenate--cysteine ligase (CTP) (EC 6.3.2.5). Genes: coaBC (HMPREF9710_01832, K9DHQ0)
  N-[(R)-4-phosphopantothenoyl]-L-cysteine + H(+) = (R)-4'-phosphopantetheine + CO2 [RHEA:16793]
  (R)-4'-phosphopantothenate + L-cysteine + CTP = N-[(R)-4-phosphopantothenoyl]-L-cysteine + CMP + diphosphate + H(+) [RHEA:19397]
Step 4 of 5: pantetheine-phosphate adenylyltransferase (EC 2.7.7.3). Genes: coaD (HMPREF9710_00760, K9DZN3)
  (R)-4'-phosphopantetheine + ATP + H(+) = 3'-dephospho-CoA + diphosphate [RHEA:19801]
Step 5 of 5: dephospho-CoA kinase (EC 2.7.1.24). Genes: coaE (HMPREF9710_03331, K9DE13)
  3'-dephospho-CoA + ATP = ADP + CoA + H(+) [RHEA:18245]

Pathway: coenzyme A biosynthesis (cofactor biosynthesis) in Massilia timonae CCUG 45783.
